L-methionine biosynthesis via salvage pathway in Kosakonia quasisacchari

Class: Amino-acid biosynthesis. Proteins placed by automatic annotation (unreviewed entries).

Sub-pathway: S-methyl-5-thio-alpha-D-ribose 1-phosphate from S-methyl-5'-thioadenosine (hydrolase route)
Step 1 of 2: adenosylhomocysteine nucleosidase (EC 3.2.2.9); methylthioadenosine nucleosidase (EC 3.2.2.16). Genes: mtnN (E0L21_06935, A0A4R0HNC8)
  S-methyl-5'-thioadenosine + H2O = 5-(methylsulfanyl)-D-ribose + adenine [RHEA:13617]
  5'-deoxyadenosine + H2O = 5-deoxy-D-ribose + adenine [RHEA:29859]
  S-adenosyl-L-homocysteine + H2O = S-(5-deoxy-D-ribos-5-yl)-L-homocysteine + adenine [RHEA:17805]
Step 2 of 2: S-methyl-5-thioribose kinase (EC 2.7.1.100). Genes: mtnK (E0L21_00995, A0A4V6N3T4)
  5-(methylsulfanyl)-D-ribose + ATP = 5-(methylsulfanyl)-alpha-D-ribose 1-phosphate + ADP + H(+) [RHEA:22312]

Sub-pathway: L-methionine from S-methyl-5-thio-alpha-D-ribose 1-phosphate
Step 1 of 6: S-methyl-5-thioribose-1-phosphate isomerase (EC 5.3.1.23). Genes: mtnA (E0L21_01000, A0A4R0HT34)
  5-(methylsulfanyl)-alpha-D-ribose 1-phosphate = 5-(methylsulfanyl)-D-ribulose 1-phosphate [RHEA:19989]
  5-deoxy-alpha-D-ribose 1-phosphate = 5-deoxy-D-ribulose 1-phosphate [RHEA:61296]
Step 2 of 6: methylthioribulose 1-phosphate dehydratase (EC 4.2.1.109). Genes: mtnB (E0L21_01135, A0A4R0HV79)
  5-(methylsulfanyl)-D-ribulose 1-phosphate = 5-methylsulfanyl-2,3-dioxopentyl phosphate + H2O [RHEA:15549]
Step 3 of 6: acireductone synthase (EC 3.1.3.77). Genes: mtnC (E0L21_01130, A0A4R0HYZ3)
  5-methylsulfanyl-2,3-dioxopentyl phosphate + H2O = 1,2-dihydroxy-5-(methylsulfanyl)pent-1-en-3-one + phosphate [RHEA:21700]
Step 5 of 6: acireductone dioxygenase (Fe(2+)-requiring) (EC 1.13.11.54); acireductone dioxygenase (Ni(2+)-requiring) (EC 1.13.11.53). Genes: mtnD (E0L21_01125, A0A4R0HV07)
  1,2-dihydroxy-5-(methylsulfanyl)pent-1-en-3-one + O2 = 4-methylsulfanyl-2-oxobutanoate + formate + 2 H(+) [RHEA:24504]
  1,2-dihydroxy-5-(methylsulfanyl)pent-1-en-3-one + O2 = 3-(methylsulfanyl)propanoate + CO + formate + 2 H(+) [RHEA:14161]
